MapMan bin: Cell cycle organisation > cell cycle control > regulation > key regulator (RBR)
Species: Helianthus annuus
Database: MapMan bin assignment (PLAZA 5.0)
Identifier: 13.1.2.2
Parent bin: Cell cycle organisation > cell cycle control > regulation

Genes assigned to this bin (2):
- HanXRQChr04g0106401
- HanXRQChr06g0175421
